Organism: Streptomyces populi. Proteins placed by automatic annotation (unreviewed entries).

Member: beta-ketoacyl-[acyl-carrier-protein] synthase III (EC 2.3.1.180). Genes: fabH (CW362_30125, A0A2I0SHA9), fabH (CW362_29085, A0A2I0SHZ6), fabH (CW362_24545, A0A2I0SKJ8), fabH (CW362_19200, A0A2I0SN81), fabH (CW362_08075, A0A2I0SU89)
  malonyl-[ACP] + acetyl-CoA + H(+) = 3-oxobutanoyl-[ACP] + CO2 + CoA [RHEA:12080]
Member: 3-oxoacyl-[acyl-carrier-protein] reductase (EC 1.1.1.100). Genes: fabG (CW362_38875, A0A2I0SCW1)
  a (3R)-hydroxyacyl-[ACP] + NADP(+) = a 3-oxoacyl-[ACP] + NADPH + H(+) [RHEA:17397]
Member: beta-ketoacyl-[acyl-carrier-protein] synthase I (EC 2.3.1.41); beta-ketoacyl-[acyl-carrier-protein] synthase II (EC 2.3.1.179). Genes: CW362_30115 (A0A2I0SHA4), CW362_19210 (A0A2I0SN34), fabF (CW362_08085, A0A2I0SU99)
  a fatty acyl-[ACP] + malonyl-[ACP] + H(+) = a 3-oxoacyl-[ACP] + holo-[ACP] + CO2 [RHEA:22836]
  (9Z)-hexadecenoyl-[ACP] + malonyl-[ACP] + H(+) = 3-oxo-(11Z)-octadecenoyl-[ACP] + holo-[ACP] + CO2 [RHEA:55040]
Other members. Genes: acpP (CW362_30120, A0A2I0SHC4), acpP (CW362_19205, A0A2I0SN33), acpP (CW362_08080, A0A2I0SUA3)

Pathway: fatty acid biosynthesis (lipid metabolism) in Streptomyces populi.
